Organism: Luteimonas granuli. Proteins placed by automatic annotation (unreviewed entries).

Sub-pathway: L-cysteine from L-serine
Step 1 of 2. Genes: FPZ22_13010 (A0A518N6Y8)
  succinyl-CoA + L-serine = O-succinyl-L-serine + CoA [RHEA:52820]
Step 2 of 2: cysteine synthase (EC 2.5.1.47). Genes: cysK (FPZ22_04880, A0A518N304)
  O-acetyl-L-serine + hydrogen sulfide = L-cysteine + acetate [RHEA:14829]

Pathway: L-cysteine biosynthesis (amino-acid biosynthesis) in Luteimonas granuli.
